Organism: Bipolaris victoriae FI3. Proteins placed by automatic annotation (unreviewed entries).

Other members. Genes: COCVIDRAFT_29901 (W7DYW5), COCVIDRAFT_90006 (W7EIQ1)

Pathway: protein neddylation (protein modification) in Bipolaris victoriae FI3.
